MapMan bin: Lipid metabolism > phytosterol biosynthesis > plant sterol pathway > obtusifoliol 14-alpha demethylase
Species: Solanum tuberosum
Database: MapMan bin assignment (PLAZA 5.0)
Identifier: 5.5.1.2
Parent bin: Lipid metabolism > phytosterol biosynthesis > plant sterol pathway

Genes assigned to this bin (1):
- LOC102601151 (sterol 14-demethylase)
